# Vesicle trafficking > post-Golgi trafficking > coat protein recruiting > ARF-GTPase activation > class III ARF-GAP protein

Organism: Capsicum annuum
Source: MapMan bin assignment (PLAZA 5.0)

Genes assigned to this bin (1):
- CAN.G711.3

Identifier: 22.3.2.3.3
Parent bin: Vesicle trafficking > post-Golgi trafficking > coat protein recruiting > ARF-GTPase activation
